Vitamin B6 metabolism - Paracidovorax avenae
KEGG pathway aaa00750
Organism: Paracidovorax avenae (Prokaryotes > Bacteria > Betaproteobacteria > Paracidovorax)
Genes are placed on KEGG's reference pathway by orthology. The organism may not use every step.
Class: Metabolism > Metabolism of cofactors and vitamins

Pyridoxal phosphate biosynthesis, erythrose-4P => pyridoxal-P (module M00124, partly present)
Step 1: D-Erythrose 4-phosphate <=> 4-Phospho-D-erythronate. Reaction R01825. No gene is listed for this step.
Step 2: 4-Phospho-D-erythronate <=> 2-Oxo-3-hydroxy-4-phosphobutanoate. Reaction R04210. No gene is listed for this step.
Step 3: 2-Oxo-3-hydroxy-4-phosphobutanoate <=> O-Phospho-4-hydroxy-L-threonine. O-Phospho-4-hydroxy-L-threonine + 2-Oxoglutarate <=> 2-Oxo-3-hydroxy-4-phosphobutanoate + L-Glutamate (R05085, EC 2.6.1.52). Catalysed by phosphoserine aminotransferase: Acav_1974.
Step 4: O-Phospho-4-hydroxy-L-threonine => 2-Amino-3-oxo-4-phosphonooxybutyrate. O-Phospho-4-hydroxy-L-threonine + NAD+ <=> 2-Amino-3-oxo-4-phosphonooxybutyrate + NADH + H+ (R05681, EC 1.1.1.262). Catalysed by 4-hydroxythreonine-4-phosphate dehydrogenase: Acav_4646, Acav_3613.
Step 5: 2-Amino-3-oxo-4-phosphonooxybutyrate => 3-Amino-2-oxopropyl phosphate. 2-Amino-3-oxo-4-phosphonooxybutyrate <=> 3-Amino-2-oxopropyl phosphate + CO2 (R07406, EC 1.1.1.262). Catalysed by 4-hydroxythreonine-4-phosphate dehydrogenase: Acav_4646, Acav_3613.
Step 6: 3-Amino-2-oxopropyl phosphate => Pyridoxine phosphate. 3-Amino-2-oxopropyl phosphate + 1-Deoxy-D-xylulose 5-phosphate <=> Pyridoxine phosphate + Orthophosphate + 2 H2O (R05838, EC 2.6.99.2). Catalysed by pyridoxine 5-phosphate synthase: Acav_1213.
Step 7: Pyridoxine phosphate => Pyridoxal phosphate. Pyridoxine phosphate + Oxygen <=> Hydrogen peroxide + Pyridoxal phosphate (R00278, EC 1.4.3.5). Catalysed by pyridoxamine 5'-phosphate oxidase: Acav_2455.

Further reactions
- O-Phospho-4-hydroxy-L-threonine => 4-Hydroxy-L-threonine. O-Phospho-4-hydroxy-L-threonine + H2O <=> 4-Hydroxy-L-threonine + Orthophosphate (R05086, EC 4.2.3.1). Catalysed by threonine synthase: Acav_1257, Acav_0188.
- Pyridoxal => Pyridoxal phosphate. ATP + Pyridoxal <=> ADP + Pyridoxal phosphate (R00174, EC 2.7.1.35). Catalysed by pyridoxine kinase: Acav_1362.
- Pyridoxine <=> Pyridoxal. Pyridoxine + Oxygen <=> Pyridoxal + Hydrogen peroxide (R01711, EC 1.4.3.5). Catalysed by pyridoxamine 5'-phosphate oxidase: Acav_2455.
- Pyridoxine => Pyridoxine phosphate. ATP + Pyridoxine <=> ADP + Pyridoxine phosphate (R01909, EC 2.7.1.35). Catalysed by pyridoxine kinase: Acav_1362.
- Pyridoxamine phosphate => Pyridoxal phosphate. Pyridoxamine phosphate + H2O + Oxygen <=> Pyridoxal phosphate + Ammonia + Hydrogen peroxide (R00277, EC 1.4.3.5). Catalysed by pyridoxamine 5'-phosphate oxidase: Acav_2455.
- Pyridoxamine <=> Pyridoxal. Pyridoxamine + H2O + Oxygen <=> Pyridoxal + Ammonia + Hydrogen peroxide (R01710, EC 1.4.3.5). Catalysed by pyridoxamine 5'-phosphate oxidase: Acav_2455.
- Pyridoxamine => Pyridoxamine phosphate. ATP + Pyridoxamine <=> ADP + Pyridoxamine phosphate (R02493, EC 2.7.1.35). Catalysed by pyridoxine kinase: Acav_1362.
